Organism: Paenibacillus xylanivorans. Proteins placed by automatic annotation (unreviewed entries).

Other members. Genes: AMS66_13665 (A0A0M9BN93)

Pathway: nitrate reduction (assimilation) (nitrogen metabolism) in Paenibacillus xylanivorans.
